Organism: Setaria viridis
Source: MapMan bin assignment (PLAZA 5.0)

Genes assigned to this bin (1):
- LOC117862009 (AP-4 complex subunit sigma)

MapMan bin: Vesicle trafficking > post-Golgi trafficking > clathrin coated vesicle (CCV) machinery > AP-4 vacuole cargo adaptor complex > small subunit sigma (AP4S)
Identifier: 22.3.1.5.4
Parent bin: Vesicle trafficking > post-Golgi trafficking > clathrin coated vesicle (CCV) machinery > AP-4 vacuole cargo adaptor complex
